Glycerophospholipid metabolism - Escherichia marmotae
KEGG pathway ema00564
Organism: Escherichia marmotae (Prokaryotes > Bacteria > Enterobacteria > Escherichia)
The steps and any description are KEGG's general ones. This genome's genes are matched to them by orthology.
Class: Metabolism > Lipid metabolism

## Reactions
* sn-Glycerol 3-phosphate <=> Glycerone phosphate. sn-Glycerol 3-phosphate + NAD+ <=> Glycerone phosphate + NADH + H+ (R00842, EC 1.1.1.94). Catalysed by glycerol-3-phosphate dehydrogenase (NAD(P)+): C1192_17590.
* sn-Glycerol 3-phosphate <=> Glycerone phosphate. sn-Glycerol 3-phosphate + NADP+ <=> Glycerone phosphate + NADPH + H+ (R00844, EC 1.1.1.94). Catalysed by glycerol-3-phosphate dehydrogenase (NAD(P)+): C1192_17590.
* sn-Glycerol 3-phosphate <=> Glycerone phosphate. sn-Glycerol 3-phosphate + FAD <=> Glycerone phosphate + FADH2 (R00848, EC 1.1.5.3). Catalysed by glycerol-3-phosphate dehydrogenase: C1192_14995; glycerol-3-phosphate dehydrogenase subunit B: C1192_00685; glycerol-3-phosphate dehydrogenase subunit C: glpC (C1192_00680).

## Other genes on the map
* C1192_00690: anaerobic glycerol-3-phosphate dehydrogenase subunit

## Modules complete in this genome
* Phosphatidylethanolamine (PE) biosynthesis, PA => PS => PE (M00093)
